One subsystem of EMBL GEMs Micromonospora nigra DSM 43818, a genome-scale metabolic model of Micromonospora nigra DSM 43818: 6 reactions and 4 genes.
The model file names no subsystems; reactions are grouped by the subsystem or pathway that their identifiers have in BiGG, VMH, KEGG or MetaCyc, so a group may be only a fragment of its pathway.

1. 4 Hydroxyphenylpyruvateoxygen oxidoreductase, EC 1.13.11.27
   3-(4-Hydroxyphenyl)pyruvate + O2 -> CO2 + Homogentisate  (cytosol)
   Genes: WP_091080079.1

2. Homogentisateoxygen 1 2 oxidoreductase  decyclizing, EC 1.13.11.5
   O2 + Homogentisate -> H+ + 4 Maleylacetoacetate  (cytosol)
   Genes: WP_091080106.1

3. Maleylacetoacetate isomerase, EC 5.2.1.2
   4 Maleylacetoacetate -> 4 Fumarylacetoacetate  (cytosol)

4. Fumarylacetoacetase, EC 3.7.1.2
   H2O + 4 Fumarylacetoacetate -> Acetoacetate + Fumarate + H+  (cytosol)
   Genes: WP_091080102.1

5. 4 carboxy 2 hydroxymuconate 6 semialdehyde dehydrogenase, EC 1.2.1.60
   H2O + Nicotinamide adenine dinucleotide + 2-Hydroxy-5-carboxymethylmuconate-Semialdehyde -> 2 H+ + Nicotinamide adenine dinucleotide - reduced + 5-Carboxymethyl-2-hydroxymuconate  (cytosol)

6. 2-hydroxyhepta-2,4-diene-1,7-dioate isomerase
   2-Hydroxyhepta-2-4-dienedioate <-> 2-Oxohept-3-ene-1,7-dioate  (cytosol)
   Genes: WP_091084909.1

Subsystem: Tyrosine metabolism